# Aminoacyl-tRNA biosynthesis - Kosmotoga olearia
KEGG pathway kol00970
Organism: Kosmotoga olearia (Prokaryotes > Bacteria > Thermotogota > Kosmotoga)
Derived from the reference map by orthology, which does not show that the pathway is active here.
Class: Genetic Information Processing > Translation

[Reactions]
* L-Tyrosine => L-Tyrosyl-tRNA(Tyr). ATP + L-Tyrosine + tRNA(Tyr) <=> AMP + Diphosphate + L-Tyrosyl-tRNA(Tyr) (R02918, EC 6.1.1.1). Catalysed by tyrosyl-tRNA synthetase: Kole_1499.
* L-Alanine => L-Alanyl-tRNA. ATP + L-Alanine + tRNA(Ala) <=> AMP + Diphosphate + L-Alanyl-tRNA (R03038, EC 6.1.1.7). Catalysed by alanyl-tRNA synthetase: Kole_1606, Kole_1514.
* L-Arginine => L-Arginyl-tRNA(Arg). ATP + L-Arginine + tRNA(Arg) <=> AMP + Diphosphate + L-Arginyl-tRNA(Arg) (R03646, EC 6.1.1.19). Catalysed by arginyl-tRNA synthetase: Kole_1434.
* L-Asparagine => L-Asparaginyl-tRNA(Asn). ATP + L-Asparagine + tRNA(Asn) <=> AMP + Diphosphate + L-Asparaginyl-tRNA(Asn) (R03648, EC 6.1.1.22). Catalysed by asparaginyl-tRNA synthetase: Kole_0209, Kole_1826.
* L-Asparaginyl-tRNA(Asn) => L-Aspartyl-tRNA(Asn). L-Asparaginyl-tRNA(Asn) + L-Glutamate + Orthophosphate + ADP <=> L-Aspartyl-tRNA(Asn) + L-Glutamine + ATP + H2O (R04212, EC 6.3.5.6). Catalysed by aspartyl-tRNA(Asn)/glutamyl-tRNA(Gln) amidotransferase subunit A: Kole_0326; aspartyl-tRNA(Asn)/glutamyl-tRNA(Gln) amidotransferase subunit B: Kole_0325; aspartyl-tRNA(Asn)/glutamyl-tRNA(Gln) amidotransferase subunit C: Kole_1920.
* L-Cysteine => L-Cysteinyl-tRNA(Cys). ATP + L-Cysteine + tRNA(Cys) <=> AMP + Diphosphate + L-Cysteinyl-tRNA(Cys) (R03650, EC 6.1.1.16). Catalysed by cysteinyl-tRNA synthetase: Kole_1713; cysteinyl-tRNA synthetase, unknown class: Kole_1196.
* L-Glutamate => L-Glutamyl-tRNA(Gln). ATP + L-Glutamate + tRNA(Gln) <=> AMP + Diphosphate + L-Glutamyl-tRNA(Gln) (R03651, EC 6.1.1.24). Catalysed by nondiscriminating glutamyl-tRNA synthetase: Kole_1714, Kole_1950.
* Glutaminyl-tRNA => L-Glutamyl-tRNA(Gln). Glutaminyl-tRNA + L-Glutamate + Orthophosphate + ADP <=> L-Glutamyl-tRNA(Gln) + L-Glutamine + ATP + H2O (R03905, EC 6.3.5.7). Catalysed by aspartyl-tRNA(Asn)/glutamyl-tRNA(Gln) amidotransferase subunit A: Kole_0326; aspartyl-tRNA(Asn)/glutamyl-tRNA(Gln) amidotransferase subunit B: Kole_0325; aspartyl-tRNA(Asn)/glutamyl-tRNA(Gln) amidotransferase subunit C: Kole_1920.
* Glycine => Glycyl-tRNA(Gly). ATP + Glycine + tRNA(Gly) <=> AMP + Diphosphate + Glycyl-tRNA(Gly) (R03654, EC 6.1.1.14). Catalysed by glycyl-tRNA synthetase alpha chain: Kole_2109; glycyl-tRNA synthetase beta chain: Kole_2108.
* L-Histidine => L-Histidyl-tRNA(His). ATP + L-Histidine + tRNA(His) <=> AMP + Diphosphate + L-Histidyl-tRNA(His) (R03655, EC 6.1.1.21). Catalysed by histidyl-tRNA synthetase: Kole_0376.
* L-Isoleucine => L-Isoleucyl-tRNA(Ile). ATP + L-Isoleucine + tRNA(Ile) <=> AMP + Diphosphate + L-Isoleucyl-tRNA(Ile) (R03656, EC 6.1.1.5). Catalysed by isoleucyl-tRNA synthetase: Kole_0011.
* L-Leucine => L-Leucyl-tRNA. ATP + L-Leucine + tRNA(Leu) <=> AMP + Diphosphate + L-Leucyl-tRNA (R03657, EC 6.1.1.4). Catalysed by leucyl-tRNA synthetase: Kole_0173.
* L-Lysine => L-Lysyl-tRNA. ATP + L-Lysine + tRNA(Lys) <=> AMP + Diphosphate + L-Lysyl-tRNA (R03658, EC 6.1.1.6). Catalysed by lysyl-tRNA synthetase, class II: Kole_2033.
* L-Methionine => L-Methionyl-tRNA. ATP + L-Methionine + tRNA(Met) <=> AMP + Diphosphate + L-Methionyl-tRNA (R03659, EC 6.1.1.10). Catalysed by methionyl-tRNA synthetase: Kole_0017.
* L-Methionyl-tRNA + 10-Formyltetrahydrofolate <=> Tetrahydrofolate + N-Formylmethionyl-tRNA (R03940, EC 2.1.2.9). Catalysed by methionyl-tRNA formyltransferase: Kole_0746.
* L-Phenylalanine => L-Phenylalanyl-tRNA(Phe). ATP + L-Phenylalanine + tRNA(Phe) <=> AMP + Diphosphate + L-Phenylalanyl-tRNA(Phe) (R03660, EC 6.1.1.20). Catalysed by phenylalanyl-tRNA synthetase alpha chain: Kole_2146; phenylalanyl-tRNA synthetase beta chain: Kole_2145.
* L-Proline => L-Prolyl-tRNA(Pro). ATP + L-Proline + tRNA(Pro) <=> AMP + Diphosphate + L-Prolyl-tRNA(Pro) (R03661, EC 6.1.1.15). Catalysed by prolyl-tRNA synthetase: Kole_1711.
* L-Serine => L-Seryl-tRNA(Ser). ATP + L-Serine + tRNA(Ser) <=> AMP + Diphosphate + L-Seryl-tRNA(Ser) (R03662, EC 6.1.1.11). Catalysed by seryl-tRNA synthetase: Kole_0854.
* L-Threonine => L-Threonyl-tRNA(Thr). ATP + L-Threonine + tRNA(Thr) <=> AMP + Diphosphate + L-Threonyl-tRNA(Thr) (R03663, EC 6.1.1.3). Catalysed by threonyl-tRNA synthetase: Kole_2089.
* L-Tryptophan => L-Tryptophanyl-tRNA(Trp). ATP + L-Tryptophan + tRNA(Trp) <=> AMP + Diphosphate + L-Tryptophanyl-tRNA(Trp) (R03664, EC 6.1.1.2). Catalysed by tryptophanyl-tRNA synthetase: Kole_0864.
* L-Valine => L-Valyl-tRNA(Val). ATP + L-Valine + tRNA(Val) <=> AMP + Diphosphate + L-Valyl-tRNA(Val) (R03665, EC 6.1.1.9). Catalysed by valyl-tRNA synthetase: Kole_1737.
* L-Aspartate => L-Aspartyl-tRNA(Asp). tRNA(Asp) + L-Aspartate + ATP <=> L-Aspartyl-tRNA(Asp) + Diphosphate + AMP (R05577, EC 6.1.1.12). Catalysed by aspartyl-tRNA synthetase: Kole_0211.
* L-Glutamate => L-Glutamyl-tRNA(Glu). tRNA(Glu) + L-Glutamate + ATP <=> L-Glutamyl-tRNA(Glu) + Diphosphate + AMP (R05578, EC 6.1.1.17, 6.1.1.24). Catalysed by glutamyl-tRNA synthetase: Kole_1714; nondiscriminating glutamyl-tRNA synthetase: Kole_1714, Kole_1950.
* L-Serine => L-Seryl-tRNA(Sec). ATP + L-Serine + tRNA(Sec) <=> AMP + Diphosphate + L-Seryl-tRNA(Sec) (R08218, EC 6.1.1.11). Catalysed by seryl-tRNA synthetase: Kole_0854.

[Other genes on the map]
* Kole_R0042: tRNA-Ala [K14218]
* Kole_R0004: tRNA-Ala [K14218]
* Kole_R0038: tRNA-Ala [K14218]
* Kole_R0013: tRNA-Arg [K14219]
* Kole_R0015: tRNA-Arg [K14219]
* Kole_R0036: tRNA-Arg [K14219]
* Kole_R0018: tRNA-Arg [K14219]
* Kole_R0030: tRNA-Arg [K14219]
* Kole_R0009: tRNA-Asn [K14220]
* Kole_R0028: tRNA-Asp [K14221]
* Kole_R0027: tRNA-Cys [K14222]
* Kole_R0017: tRNA-Gln [K14223]
* Kole_R0022: tRNA-Gln [K14223]
* Kole_R0055: tRNA-Glu [K14224]
* Kole_R0001: tRNA-Glu [K14224]
* Kole_R0053: tRNA-Gly [K14225]
* Kole_R0046: tRNA-Gly [K14225]
* Kole_R0012: tRNA-Gly [K14225]
* Kole_R0014: tRNA-His [K14226]
* Kole_R0041: tRNA-Ile [K14227]
* Kole_R0008: tRNA-Leu [K14228]
* Kole_R0054: tRNA-Leu [K14228]
* Kole_R0047: tRNA-Leu [K14228]
* Kole_R0021: tRNA-Leu [K14228]
* Kole_R0033: tRNA-Leu [K14228]
* Kole_R0048: tRNA-Lys [K14229]
* Kole_R0034: tRNA-Lys [K14229]
* Kole_R0031: tRNA-Met [K14230]
* Kole_R0029: tRNA-Met [K14230]
* Kole_R0032: tRNA-Met [K14230]
* Kole_R0003: tRNA-Phe [K14231]
* Kole_R0011: tRNA-Pro [K14232]
* Kole_R0023: tRNA-Pro [K14232]
* Kole_R0007: tRNA-Pro [K14232]
* Kole_R0035: tRNA-Ser [K14233]
* Kole_R0019: tRNA-Ser [K14233]
* Kole_R0005: tRNA-Ser [K14233]
* Kole_R0016: tRNA-Ser [K14233]
* Kole_R0037: tRNA-Thr [K14234]
* Kole_R0052: tRNA-Thr [K14234]
* Kole_R0039: tRNA-Thr [K14234]
* Kole_R0050: tRNA-Trp [K14235]
* Kole_R0051: tRNA-Tyr [K14236]
* Kole_R0045: tRNA-Val [K14237]
* Kole_R0020: tRNA-Val [K14237]
* Kole_R0002: tRNA-Val [K14237]
